EMBL GEMs Thioalkalivibrio sulfidiphilus HL EbGr7 HL EbGR7: Methionine Metabolism
Organism: Thioalkalivibrio sulfidiphilus HL EbGr7 HL EbGR7
10 reactions and 10 genes.
The model file names no subsystems; reactions are grouped by the subsystem or pathway that their identifiers have in BiGG, VMH, KEGG or MetaCyc, so a group may be only a fragment of its pathway.

1. Adenosylhomocysteinase, EC 3.3.1.1
   S-Adenosyl-L-homocysteine + H2O <-> Adenosine + L-Homocysteine  (cytosol)
   Genes: WP_012639431.1

2. Methionine synthase, EC 2.1.1.13
   5-Methyltetrahydrofolate + L-Homocysteine -> H+ + L-Methionine + 5,6,7,8-Tetrahydrofolate  (cytosol)
   Genes: WP_012637199.1 or WP_012637231.1

3. Methionine adenosyltransferase, EC 2.5.1.6
   ATP + H2O + L-Methionine -> S-Adenosyl-L-methionine + Phosphate + Diphosphate  (cytosol)
   Genes: WP_012639430.1

4. Methionine g lyase, EC 4.4.1.11
   H2O + L-Methionine -> 2-Oxobutanoate + Ammonium + Methanethiol  (cytosol)
   Genes: WP_095206569.1

5. Methionine oxidation (spontaneous)
   Hydrogen peroxide + L-Methionine -> H2O + L-Methionine Sulfoxide  (cytosol)
   Genes: none (spontaneous)

6. L-methionine-S-oxide reductase, EC 1.8.4.14
   L-Methionine Sulfoxide + Reduced thioredoxin -> H2O + L-Methionine + Oxidized thioredoxin  (cytosol)
   Genes: (WP_012636944.1 and WP_012639688.1) or (WP_012638979.1 and WP_012639688.1)

7. Methionine oxidation 2 (spontaneous)
   Hydrogen peroxide + L-Methionine -> H2O + L-methionine-R-sulfoxide  (cytosol)
   Genes: none (spontaneous)

8. L-methionine-R-sulfoxide reductase, EC 1.8.4.14
   L-methionine-R-sulfoxide + Reduced thioredoxin -> H2O + L-Methionine + Oxidized thioredoxin  (cytosol)
   Genes: (WP_012636944.1 and WP_012637285.1) or (WP_012637285.1 and WP_012638979.1)

9. METS, EC 2.1.1.13
   5-Methyltetrahydrofolate + L-Homocysteine -> L-Methionine + 5,6,7,8-Tetrahydrofolate  (cytosol)
   Genes: WP_012637199.1 or WP_012637231.1

10. Homoserine O-succinyltransferase, EC 2.3.1.46
   L-Homoserine + Succinyl-CoA -> Coenzyme A + O-Succinyl-L-homoserine  (cytosol)
   Genes: WP_012637080.1